Molybdopterin biosynthesis in Shewanella atlantica

Class: Cofactor biosynthesis. Proteins placed by automatic annotation (unreviewed entries).

Member: molybdopterin synthase (EC 2.8.1.12). Genes: moaE (EKG39_19880, A0A3S0KCS6)
  2 [molybdopterin-synthase sulfur-carrier protein]-C-terminal-Gly-aminoethanethioate + cyclic pyranopterin phosphate + H2O = molybdopterin + 2 [molybdopterin-synthase sulfur-carrier protein]-C-terminal Gly-Gly + 2 H(+) [RHEA:26333]
Member: molybdopterin adenylyltransferase (EC 2.7.7.75). Genes: EKG39_21045 (A0A431VV07)
  molybdopterin + ATP + H(+) = adenylyl-molybdopterin + diphosphate [RHEA:31331]
Member: molybdopterin molybdotransferase (EC 2.10.1.1). Genes: EKG39_19775 (A0A3S0RG96), moeA (EKG39_19485, A0A431VXQ9)
  adenylyl-molybdopterin + molybdate = Mo-molybdopterin + AMP + H(+) [RHEA:35047]
Member: GTP 3',8-cyclase (EC 4.1.99.22). Genes: moaA (EKG39_19900, A0A3S0IMY3), moaA (EKG39_19490, A0A431VXZ5)
  GTP + AH2 + S-adenosyl-L-methionine = (8S)-3',8-cyclo-7,8-dihydroguanosine 5'-triphosphate + 5'-deoxyadenosine + L-methionine + A + H(+) [RHEA:49576]
Member: cyclic pyranopterin monophosphate synthase (EC 4.6.1.17). Genes: moaC (EKG39_19890, A0A431VWW2)
  (8S)-3',8-cyclo-7,8-dihydroguanosine 5'-triphosphate = cyclic pyranopterin phosphate + diphosphate [RHEA:49580]
Other members. Genes: EKG39_19885 (A0A3S0KCG6), moaB (EKG39_19895, A0A3S0RGB0)
